Protein translocation > chloroplast > thylakoid membrane SRP insertion system > SRP43-SRP54 transit complex
Calamus simplicifolius, MapMan bin assignment (PLAZA 5.0)

Identifier: 23.1.7.3
Parent bin: Protein translocation > chloroplast > thylakoid membrane SRP insertion system
Child terms with annotated genes: Protein translocation > chloroplast > thylakoid membrane SRP insertion system > SRP43-SRP54 transit complex > component cpSRP43 (1); Protein translocation > chloroplast > thylakoid membrane SRP insertion system > SRP43-SRP54 transit complex > component cpSRP54 (1)

Protein translocation > chloroplast > thylakoid membrane SRP insertion system > SRP43-SRP54 transit complex > component cpSRP43 (1):
CALSI_Maker00019176

Protein translocation > chloroplast > thylakoid membrane SRP insertion system > SRP43-SRP54 transit complex > component cpSRP54 (1):
CALSI_Maker00015375
